L-serine biosynthesis in Enterovibrio coralii

Class: Amino-acid biosynthesis. Proteins placed by automatic annotation (unreviewed entries).

Sub-pathway: L-serine from 3-phospho-D-glycerate
Step 1 of 3: phosphoglycerate dehydrogenase (EC 1.1.1.95); 2-oxoglutarate reductase (EC 1.1.1.399). Genes: ATN88_22905 (A0A135I433)
  (2R)-3-phosphoglycerate + NAD(+) = 3-phosphooxypyruvate + NADH + H(+) [RHEA:12641]
  (R)-2-hydroxyglutarate + NAD(+) = 2-oxoglutarate + NADH + H(+) [RHEA:49612]
Step 2 of 3: phosphoserine transaminase (EC 2.6.1.52). Genes: serC (ATN88_17520, A0A135I9P8)
  O-phospho-L-serine + 2-oxoglutarate = 3-phosphooxypyruvate + L-glutamate [RHEA:14329]
  4-(phosphooxy)-L-threonine + 2-oxoglutarate = (R)-3-hydroxy-2-oxo-4-phosphooxybutanoate + L-glutamate [RHEA:16573]
Step 3 of 3: phosphoserine phosphatase (EC 3.1.3.3). Genes: ATN88_12320 (A0A135I2M9)
  O-phospho-L-serine + H2O = L-serine + phosphate [RHEA:21208]
  O-phospho-D-serine + H2O = D-serine + phosphate [RHEA:24873]
